Organism: Mycobacterium nonchromogenicum. Proteins placed by automatic annotation (unreviewed entries).

Sub-pathway: L-homocysteine from S-adenosyl-L-homocysteine
Step 1 of 1: adenosylhomocysteinase (EC 3.13.2.1). Genes: ahcY (AWC18_04525, A0A1X1ZJZ1)
  S-adenosyl-L-homocysteine + H2O = L-homocysteine + adenosine [RHEA:21708]

Pathway: L-homocysteine biosynthesis (amino-acid biosynthesis) in Mycobacterium nonchromogenicum.
